1,4-dihydroxy-2-naphthoate biosynthesis in Aureicoccus marinus

Class: Quinol/quinone metabolism. Proteins placed by automatic annotation (unreviewed entries).

Sub-pathway: 1,4-dihydroxy-2-naphthoate from chorismate
Step 2 of 7: 2-succinyl-5-enolpyruvyl-6-hydroxy-3-cyclohexene-1-carboxylic-acid synthase (EC 2.2.1.9). Genes: menD (BST99_04690, A0A2S7T699)
  isochorismate + 2-oxoglutarate + H(+) = 5-enolpyruvoyl-6-hydroxy-2-succinyl-cyclohex-3-ene-1-carboxylate + CO2 [RHEA:25593]
Step 6 of 7: 1,4-dihydroxy-2-naphthoyl-CoA synthase (EC 4.1.3.36). Genes: menB (BST99_04095, A0A2S7T514)
  2-succinylbenzoyl-CoA + H(+) = 1,4-dihydroxy-2-naphthoyl-CoA + H2O [RHEA:26562]
